A KEGG organism pathway
Organism: Streptomyces platensis (Prokaryotes > Bacteria > Actinomycetota > Streptomyces)
Derived from the reference map by orthology, which does not show that the pathway is active here.
Only part of this genome's gene assignments is listed here.

Reactions:
3-Cyano-L-alanine => gamma-Glutamyl-beta-cyanoalanine. 3-Cyano-L-alanine + L-Glutamate <=> gamma-Glutamyl-beta-cyanoalanine + H2O (R03970, EC 2.3.2.2). Catalysed by gamma-glutamyltranspeptidase / glutathione hydrolase: ggt (CP981_00220), ggt (CP981_31510), CP981_31585.
3-Aminopropiononitrile => gamma-Glutamyl-beta-aminopropiononitrile. 3-Aminopropiononitrile + L-Glutamate <=> gamma-Glutamyl-beta-aminopropiononitrile + H2O (R03971, EC 2.3.2.2). Catalysed by gamma-glutamyltranspeptidase / glutathione hydrolase: ggt, CP981_31585.
Dhurrin => (S)-4-Hydroxymandelonitrile. Dhurrin + H2O <=> (S)-4-Hydroxymandelonitrile + beta-D-Glucose (R10035, EC 3.2.1.21). Catalysed by beta-glucosidase: CP981_12375; beta-glucosidase: CP981_13010, CP981_34835.
Glycine <=> L-Serine. 5,10-Methylenetetrahydrofolate + Glycine + H2O <=> Tetrahydrofolate + L-Serine (R00945, EC 2.1.2.1). Catalysed by glycine hydroxymethyltransferase: CP981_24160, CP981_26600, CP981_27135.
Prunasin => Mandelonitrile. Prunasin + H2O <=> Mandelonitrile + D-Glucose (R02558, EC 3.2.1.21). Catalysed by beta-glucosidase: CP981_12375; beta-glucosidase: CP981_13010, CP981_34835.
Amygdalin => Prunasin. Prunasin + D-Glucose <=> Amygdalin + H2O (R02985, EC 3.2.1.21). Catalysed by beta-glucosidase: CP981_12375; beta-glucosidase: CP981_13010, CP981_34835.
Lotaustralin => (2R)-2-Hydroxy-2-methylbutanenitrile. Lotaustralin + H2O <=> (2R)-2-Hydroxy-2-methylbutanenitrile + beta-D-Glucose (R10039, EC 3.2.1.21). Catalysed by beta-glucosidase: CP981_12375; beta-glucosidase: CP981_13010, CP981_34835.
Linamarin => Acetone cyanohydrin. Linamarin + H2O <=> Acetone cyanohydrin + beta-D-Glucose (R10040, EC 3.2.1.21). Catalysed by beta-glucosidase: CP981_12375; beta-glucosidase: CP981_13010, CP981_34835.

Name of this pathway: Cyanoamino acid metabolism - Streptomyces platensis
KEGG pathway spla00460
Class: Metabolism > Metabolism of other amino acids
